Organism: Setaria viridis
Source: MapMan bin assignment (PLAZA 5.0)

Genes assigned to this bin (1):
- LOC117866300 (flavin mononucleotide hydrolase 1, chloroplatic)

MapMan bin: Coenzyme metabolism > FMN/FAD biosynthesis > FMN hydrolase
Identifier: 7.10.10
Parent bin: Coenzyme metabolism > FMN/FAD biosynthesis
